AMP biosynthesis via de novo pathway in Dellaglioa algida DSM 15638

Class: Purine metabolism. Proteins placed by automatic annotation (unreviewed entries).

Sub-pathway: AMP from IMP
Step 1 of 2: adenylosuccinate synthase (EC 6.3.4.4). Genes: purA (FC66_GL001085, A0A0R1HH30)
  IMP + L-aspartate + GTP = N(6)-(1,2-dicarboxyethyl)-AMP + GDP + phosphate + 2 H(+) [RHEA:15753]
Step 2 of 2: adenylosuccinate lyase (EC 4.3.2.2). Genes: FC66_GL000184 (A0A0R1HSW7)
  (2S)-2-[5-amino-1-(5-phospho-beta-D-ribosyl)imidazole-4-carboxamido]succinate = 5-amino-1-(5-phospho-beta-D-ribosyl)imidazole-4-carboxamide + fumarate [RHEA:23920]
  N(6)-(1,2-dicarboxyethyl)-AMP = fumarate + AMP [RHEA:16853]
